CDP-diacylglycerol biosynthesis I

Organism: Arabidopsis thaliana Ler
Source: LerCyc enzyme list, placed on PMN pathways by enzyme name (computationally predicted pathway/genome database)

Identifier: PWY-5667
Synonyms: CDP-diacylglycerol biosynthesis
Pathway class: CDP-diacylglycerol Biosynthesis
Part of: phosphatidylglycerol biosynthesis II (non-plastidic)
Linked pathways: glycerone phosphate -> glycolysis I (from glucose 6-phosphate); a CDP-diacylglycerol -> cardiolipin biosynthesis I -> phosphatidylserine and phosphatidylethanolamine biosynthesis I
Evidence in the reference record: experimental

Summary (from the reference record of this pathway):
Phospholipids are important membrane components. Most of the phospholipids belong to the category of phosphoglycerides. The simplest phosphoglycerides, which are known as phosphatidates, are composed of a glycerol molecule attached to two fatty acids and one phosphate group. The carboxyl group of each fatty acid is esterified to the hydroxyl groups on carbon-1 and carbon-2 of the glycerol molecule, while the phosphate group is attached to carbon-3 by an ester link. Phosphatidates are precursors for many phosphoglycerides found in animals, plants and yeast, including a phosphatidylinositol, a phosphatidylserine, a phosphatidylethanolamine, and a cardiolipin. As part of the synthesis of these phosphoglycerides, either the phosphatidate or the modifying compound need to be activated by CTP. In some cases, the modifying compound is activated, as in the case of choline and ethanolamine, which form CDP-choline and CDP-ethanolamine, respectively. However, in the case of other compounds, such as L-serine and myo-inositol, the phosphatidate is activated first, forming a CDP-diacylglycerol, which then reacts with the modifying compound to form the phosphoglyceride. In plants, this pathway is found in the cytosol. A variant pathway, CDP-diacylglycerol biosynthesis II operates in the plastid and provides the primary source of phosphatidyl glycerol in the plastids. More information can be found in superpathway of phospholipid biosynthesis II (plants).

Reaction steps:
1. glycerone phosphate + NAD(P)H + H+ => sn-glycerol 3-phosphate + NAD(P)+ (EC 1.1.1.94; GLYC3PDEHYDROGBIOSYN-RXN)
   no enzyme is linked to this step in the database
2. an acyl-CoA + sn-glycerol 3-phosphate => a 2-lysophosphatidate + coenzyme A (EC 2.3.1.15; RXN-1381)
   enzyme: acyl-CoA:sn-glycerol-3-phosphate 1-O-acyltransferase, encoded by GENE-AXX17_AT4G00530, GENE-AXX17_AT5G05590, GENE-AXX17_AT1G01530, GENE-AXX17_AT1G06150, GENE-AXX17_AT4G02430, GENE-AXX17_AT2G34960, GENE-AXX17_AT3G11210, GENE-AXX17_AT1G00680, GENE-AXX17_AT5G60080, GENE-AXX17_AT1G32940, GENE-AXX17_AT3G11340
3. an acyl-CoA + a 2-lysophosphatidate => a phosphatidate + coenzyme A (EC 2.3.1.51; RXN-1623)
   enzyme: acyl-CoA:1-acyl-sn-glycerol-3-phosphate 2-O-acyltransferase, encoded by GENE-AXX17_AT1G45450, GENE-AXX17_AT5G39710, GENE-AXX17_AT1G69410, GENE-AXX17_AT3G52240, GENE-AXX17_AT4G27980, GENE-AXX17_AT4G35050, GENE-AXX17_AT3G20050, GENE-AXX17_AT1G68510, GENE-AXX17_AT1G58270
4. CTP + a phosphatidate + H+ => a CDP-diacylglycerol + diphosphate (EC 2.7.7.41; CDPDIGLYSYN-RXN)
   enzyme: CTP:phosphatidate cytidyltransferase, encoded by GENE-AXX17_AT4G25970, GENE-AXX17_AT3G41620, GENE-AXX17_AT2G42720, GENE-AXX17_AT1G55730, GENE-AXX17_AT3G55010, GENE-AXX17_AT4G30920

Genes (26): GENE-AXX17_AT4G00530, GENE-AXX17_AT5G05590, GENE-AXX17_AT1G01530, GENE-AXX17_AT1G06150, GENE-AXX17_AT4G02430, GENE-AXX17_AT2G34960, GENE-AXX17_AT3G11210, GENE-AXX17_AT1G00680, GENE-AXX17_AT5G60080, GENE-AXX17_AT1G32940, GENE-AXX17_AT3G11340, GENE-AXX17_AT1G45450, GENE-AXX17_AT5G39710, GENE-AXX17_AT1G69410, GENE-AXX17_AT3G52240, GENE-AXX17_AT4G27980, GENE-AXX17_AT4G35050, GENE-AXX17_AT3G20050, GENE-AXX17_AT1G68510, GENE-AXX17_AT1G58270, GENE-AXX17_AT4G25970, GENE-AXX17_AT3G41620, GENE-AXX17_AT2G42720, GENE-AXX17_AT1G55730, GENE-AXX17_AT3G55010, GENE-AXX17_AT4G30920
